Organism: Ktedonospora formicarum. Proteins placed by automatic annotation (unreviewed entries).

Sub-pathway: sulfite from sulfate
Step 1 of 3: sulfate adenylyltransferase (EC 2.7.7.4). Genes: sat (KSX_47850, A0A8J3HYM7)
  sulfate + ATP + H(+) = adenosine 5'-phosphosulfate + diphosphate [RHEA:18133]
Step 2 of 3: adenylyl-sulfate kinase (EC 2.7.1.25). Genes: cysC (KSX_47860, A0A8J3I674)
  adenosine 5'-phosphosulfate + ATP = 3'-phosphoadenylyl sulfate + ADP + H(+) [RHEA:24152]

Pathway: hydrogen sulfide biosynthesis (sulfur metabolism) in Ktedonospora formicarum.
